Organism: Catellatospora IY07-71, genome GCF_018326265.1 (Actinomycetota); 19 of 23 orthologous groups of one pathway present.

- AroG1, 3-deoxy-D-arabino-heptulosonate 7-phosphate (DAHP) synthase (COG0722; EC 2.5.1.54): CS0771_RS12960 (WP_212841193.1, 351 aa)
- AroG2, 3-deoxy-D-arabino-heptulosonate 7-phosphate (DAHP) synthase (COG3200; EC 2.5.1.54): CS0771_RS36780 (WP_212845250.1, 475 aa)
- AroB, 3-dehydroquinate synthetase (COG0337; EC 4.2.3.4): CS0771_RS18465 (WP_212842145.1, 358 aa)
- AroQ, 3-dehydroquinate dehydratase (COG0757; EC 4.2.1.10): CS0771_RS18470 (WP_212842146.1, 144 aa)
- AroE, Shikimate 5-dehydrogenase (COG0169; EC 1.1.1.25): CS0771_RS18435 (WP_212842140.1, 268 aa)
- AroK, Shikimate kinase (COG0703; EC 2.7.1.71): CS0771_RS18460 (WP_244870868.1, 168 aa), CS0771_RS30300 (WP_212844179.1, 229 aa)
- AroA, 5-enolpyruvylshikimate-3-phosphate synthase (COG0128; EC 2.5.1.19): CS0771_RS10315 (WP_212840781.1, 428 aa), CS0771_RS27250 (WP_212843657.1, 982 aa), CS0771_RS33575 (WP_244871191.1, 426 aa)
- AroC, Chorismate synthase (COG0082; EC 4.2.3.5): CS0771_RS18455 (WP_212842144.1, 392 aa)
- PheA, Chorismate mutase (COG1605; EC 5.4.99.5): CS0771_RS03025 (WP_212839688.1, 94 aa)
- AroH, Chorismate mutase AroH (COG4401; EC 5.4.99.5): CS0771_RS31285 (WP_212844350.1, 129 aa)
- PheA2, Prephenate dehydratase (COG0077; EC 4.2.1.51): CS0771_RS07030 (WP_212840282.1, 317 aa)
- TyrA, Prephenate dehydrogenase (COG0287; EC 1.3.1.12): CS0771_RS07400 (WP_212840332.1, 331 aa)
- TrpE, Anthranilate/para-aminobenzoate synthases component I (COG0147): CS0771_RS32960 (WP_212844644.1, 391 aa), CS0771_RS35300 (WP_212845036.1, 638 aa), CS0771_RS36180 (WP_212845166.1, 517 aa)
- PabA, Anthranilate/para-aminobenzoate synthase component II (glutamine amidotransferase) (COG0512): CS0771_RS06195 (WP_212840164.1, 215 aa), CS0771_RS35300 (WP_212845036.1, 638 aa)
- TrpD, Anthranilate phosphoribosyltransferase glycosyltransferase domain (COG0547; EC 2.4.2.18): CS0771_RS36990 (WP_212845284.1, 365 aa)
- TrpF, Phosphoribosylanthranilate isomerase (COG0135; EC 5.3.1.24): CS0771_RS20565 (WP_212842497.1, 199 aa)
- TrpC, Indole-3-glycerol phosphate synthase (COG0134; EC 4.1.1.48): CS0771_RS36165 (WP_212846241.1, 285 aa)
- TrpA, Tryptophan synthase alpha chain (COG0159; EC 4.2.1.20): CS0771_RS17255 (WP_244870851.1, 264 aa), CS0771_RS36155 (WP_212845162.1, 259 aa)
- TrpB, Tryptophan synthase beta chain (COG0133; EC 4.2.1.20): CS0771_RS17250 (WP_244871370.1, 385 aa), CS0771_RS36160 (WP_212845163.1, 404 aa)
Not found in this genome: AroGA (COG2876), AroD (COG0710), AroK2 (COG1685), TrpB2 (COG1350)

Pathway or system: Aromatic amino acid biosynthesis.
